Organism: Burkholderia latens. Proteins placed by automatic annotation (unreviewed entries).

Member: ribonucleoside-diphosphate reductase (EC 1.17.4.1). Genes: F7R21_29880 (A0A6H9SKL3), F7R21_29870 (A0A6H9SS35)
  a 2'-deoxyribonucleoside 5'-diphosphate + [thioredoxin]-disulfide + H2O = a ribonucleoside 5'-diphosphate + [thioredoxin]-dithiol [RHEA:23252]

Pathway: DNA replication (genetic information processing) in Burkholderia latens.
